# Acarbose and validamycin biosynthesis - Thalassolituus hydrocarboniclasticus
KEGG pathway twan00525
Organism: Thalassolituus hydrocarboniclasticus (Prokaryotes > Bacteria > other Gammaproteobacteria > Thalassolituus)
The steps and any description are KEGG's general ones. This genome's genes are matched to them by orthology.
Only part of this genome's gene assignments is listed here.
Class: Metabolism > Biosynthesis of other secondary metabolites

[Reactions]
D-Glucose 1-phosphate => dTDP-glucose. dTTP + D-Glucose 1-phosphate <=> Diphosphate + dTDP-glucose (R02328, EC 2.7.7.24). Catalysed by glucose-1-phosphate thymidylyltransferase: rfbA (HUF19_11110).
dTDP-glucose => dTDP-4-oxo-6-deoxy-D-glucose. dTDP-glucose <=> dTDP-4-oxo-6-deoxy-D-glucose + H2O (R06513, EC 4.2.1.46). Catalysed by dTDP-glucose 4,6-dehydratase: rfbB (HUF19_11115).
